# Chromatin organisation > DNA methylation > RNA-directed DNA methylation (RdDM) pathway > DNA methylation accessory complex (DDR)

Organism: Arabidopsis thaliana
Source: MapMan bin assignment (PLAZA 5.0)

Chromatin organisation > DNA methylation > RNA-directed DNA methylation (RdDM) pathway > DNA methylation accessory complex (DDR) > component DRD1 (1):
DRD1

Chromatin organisation > DNA methylation > RNA-directed DNA methylation (RdDM) pathway > DNA methylation accessory complex (DDR) > component DMS3 (1):
- DMS3 (defective in meristem silencing 3)

Chromatin organisation > DNA methylation > RNA-directed DNA methylation (RdDM) pathway > DNA methylation accessory complex (DDR) > component RDM1 (1):
RDM1

Identifier: 12.5.1.14
Parent bin: Chromatin organisation > DNA methylation > RNA-directed DNA methylation (RdDM) pathway
Child terms with annotated genes: Chromatin organisation > DNA methylation > RNA-directed DNA methylation (RdDM) pathway > DNA methylation accessory complex (DDR) > component DRD1 (1); Chromatin organisation > DNA methylation > RNA-directed DNA methylation (RdDM) pathway > DNA methylation accessory complex (DDR) > component DMS3 (1); Chromatin organisation > DNA methylation > RNA-directed DNA methylation (RdDM) pathway > DNA methylation accessory complex (DDR) > component RDM1 (1)
